CDP-diacylglycerol biosynthesis in Pedococcus badiiscoriae

Class: Phospholipid metabolism. Proteins placed by automatic annotation (unreviewed entries).

Sub-pathway: CDP-diacylglycerol from sn-glycerol 3-phosphate
Step 3 of 3: phosphatidate cytidylyltransferase (EC 2.7.7.41). Genes: BJ986_000389 (A0A852WKV0)
  a 1,2-diacyl-sn-glycero-3-phosphate + CTP + H(+) = a CDP-1,2-diacyl-sn-glycerol + diphosphate [RHEA:16229]
